# Protein translocation > chloroplast > inner envelope TIC translocation system > AAA-ATPase motor complex > regulatory component YCF2

Organism: Solanum lycopersicum
Source: MapMan bin assignment (PLAZA 5.0)

Genes assigned to this bin (30):
- Solyc00g500037.1
- Solyc00g500046.1
- Solyc00g500081.1
- Solyc00g500128.1
- Solyc00g500147.1
- Solyc00g500148.1
- Solyc00g500198.1
- Solyc00g500239.1
- Solyc00g500304.1
- Solyc00g500327.1
- Solyc01g017110.2
- Solyc01g017290.1
- Solyc02g011920.2
- Solyc02g014790.1
- Solyc03g013490.1
- Solyc03g078010.1
- Solyc04g024540.1
- Solyc04g024580.2
- Solyc04g039770.3
- Solyc04g050840.1
- Solyc08g029400.3
- Solyc09g031820.1
- Solyc09g031840.1
- Solyc09g061465.1
- Solyc10g019000.3
- Solyc11g021063.1
- Solyc11g021067.1
- Solyc11g062050.1
- Solyc11g063577.1
- Solyc12g035790.2

Identifier: 23.1.3.4.2
Parent bin: Protein translocation > chloroplast > inner envelope TIC translocation system > AAA-ATPase motor complex
